Organism: Halorubrum lipolyticum DSM 21995. Proteins placed by automatic annotation (unreviewed entries).

Sub-pathway: (R)-mevalonate from acetyl-CoA
Step 3 of 3: hydroxymethylglutaryl-CoA reductase (NADPH) (EC 1.1.1.34). Genes: C469_13485 (M0NNJ4)
  (R)-mevalonate + 2 NADP(+) + CoA = (3S)-3-hydroxy-3-methylglutaryl-CoA + 2 NADPH + 2 H(+) [RHEA:15989]

Pathway: (R)-mevalonate biosynthesis (metabolic intermediate biosynthesis) in Halorubrum lipolyticum DSM 21995.
